One subsystem of AGORA2 Paeniclostridium sordellii W10, a genome-scale metabolic model of Paeniclostridium sordellii W10, version 2.01: 7 reactions and 5 genes.
Reactions are grouped by the subsystem they have in other AGORA2 strains.

1. (S)-3-Hydroxybutanoyl-coa[c] 3-epimerase, EC 5.1.2.3
   (S)-3-hydroxybutanoyl-CoA(4-) <-> (R)-3-hydroxybutanoyl-CoA(4-)  (cytoplasm)

2. acyl-CoA dehydrogenase (butanoyl-CoA)
   crotonoyl-CoA(4-) + H+ + NADH -> Butanoyl-CoA + NAD+  (cytoplasm)
   Genes: Paeniclostridium_sordellii_W10__.RAST.CDS.3168

3. Conversion of crotonoyl-CoA to butyryl-CoA by Bcd-Etf complex
   crotonoyl-CoA(4-) + Oxidized ferredoxin + 2 H+ + 2 NADH <-> Butanoyl-CoA + Reduced ferredoxin + 2 NAD+  (cytoplasm)

4. Phosphate butyryltransferase (EC 2.3.1.19)
   Butanoyl-CoA + phosphate <-> Butanoyl phosphate + CoA  (cytoplasm)
   Genes: Paeniclostridium_sordellii_W10__.RAST.CDS.3767 or Paeniclostridium_sordellii_W10__.RAST.CDS.3220

5. Butyrate kinase, reversible, EC 2.7.2.7
   ATP + Butyrate <-> ADP + Butanoyl phosphate  (cytoplasm)
   Genes: Paeniclostridium_sordellii_W10__.RAST.CDS.3766 or Paeniclostridium_sordellii_W10__.RAST.CDS.3523

6. Ferredoxin:NAD oxidoreductase, generating a proton motive force, EC 1.18.1.3
   Reduced ferredoxin [cytoplasm] + NAD+ [cytoplasm] <-> Oxidized ferredoxin [cytoplasm] + H+ [extracellular] + NADH [cytoplasm]

7. Hydroxymethylglutaryl-CoA lyase, EC 4.1.3.4
   Hydroxymethylglutaryl-CoA -> Acetoacetate + Acetyl-CoA  (cytoplasm)

Subsystem: Butanoate metabolism